Vesicle trafficking
Schrenkiella parvula, MapMan bin assignment (PLAZA 5.0)

Identifier: 22
Child terms with annotated genes: Vesicle trafficking > ER export trafficking (47); Vesicle trafficking > Golgi-ER retrograde trafficking (46); Vesicle trafficking > post-Golgi trafficking (324); Vesicle trafficking > endocytic trafficking (72); Vesicle trafficking > exocytic trafficking (52)

Vesicle trafficking > ER export trafficking (47):
Sp6g01970, Sp1g12370, Sp2g14230, Sp4g00790, Sp3g06040, Sp2g12200, Sp3g03820, Sp5g24530, Sp4g14370, Sp2g17710, Sp2g12920, Sp6g05410, Sp1g04390, Sp5g00090, Sp2g07630, SpUn0698_0010, Sp2g12210, Sp3g20560, Sp1g07800, Sp2g08470, Sp5g00940, Sp3g06620, Sp7g12030, Sp4g12610, SpUn0117_0020,
Sp5g16880, Sp2g06570, Sp3g10420, Sp4g10480, Sp2g01730, Sp6g40170, Sp2g06540, Sp1g19440, Sp1g22110, Sp3g09110, Sp1g01620, Sp3g00730, Sp2g12220, Sp3g20550, Sp2g14220, Sp1g08190, Sp2g05840, Sp6g19710, Sp2g09550, Sp1g10990, Sp5g35300, Sp7g30410

Vesicle trafficking > Golgi-ER retrograde trafficking (46):
- Sp1g07050
- Sp1g19700
- Sp1g25280
- Sp1g26530
- Sp1g27470
- Sp1g30590
- Sp1g37690
- Sp1g38970
- Sp2g03610
- Sp2g22970
- Sp3g08130
- Sp3g14330
- Sp3g18580
- Sp3g20080
- Sp3g22640
- Sp3g29400
- Sp3g31650
- Sp4g00570
- Sp4g00760
- Sp4g02310
- Sp4g15270
- Sp4g17120
- Sp4g24850
- Sp5g14220
- Sp5g22930
- Sp5g28630
- Sp5g33220
- Sp5g35770
- Sp6g01350
- Sp6g09340
- Sp6g13590
- Sp6g18820
- Sp6g25960
- Sp6g27860
- Sp6g31610
- Sp6g37790
- Sp7g10460
- Sp7g22830
- Sp7g25050
- Sp7g29340
- Sp7g32250
- Sp7g34900
- Sp7g36620
- Sp7g36760
- SpUn0027_0120
- SpUn0316_0020

Vesicle trafficking > post-Golgi trafficking (324):
Sp1g23230 Sp4g00120 Sp2g30530 Sp7g21360 Sp3g08260 Sp2g04530 Sp6g01910 Sp7g35880 Sp6g04050 Sp2g30740 Sp5g01840 Sp5g25560 Sp5g27050 Sp1g09310 Sp4g04660 Sp1g32320 Sp1g21250 Sp7g33640 Sp3g16410 Sp3g11920 Sp1g09910 Sp6g07900 Sp1g20250 Sp7g34170 Sp2g04250
Sp4g27250 Sp6g41140 Sp4g14080 Sp7g18550 Sp7g30040 Sp3g16570 Sp6g30690 Sp4g13230 Sp2g06150 Sp7g27440 Sp6g18940 Sp5g14900 Sp4g26180 Sp4g11190 Sp3g09440 Sp2g11560 Sp1g24750 Sp3g13370 Sp4g20340 Sp1g30350 Sp4g17410 Sp6g07230 Sp5g08090 Sp5g15820 Sp7g15600
SpUn0014_0100 Sp7g09310 Sp3g10400 Sp6g01320 Sp3g00280 Sp7g25480 Sp5g23110 Sp3g33140 Sp1g35200 Sp3g32610 Sp1g09570 Sp2g22940 Sp1g20340 SpUn0142_0010 Sp7g16230 Sp3g09960 Sp7g29940 Sp6g24780 Sp1g05160 Sp4g22750 Sp1g14180 Sp1g27970 Sp4g03740 Sp1g07340 Sp2g11660
Sp6g19730 Sp1g12340 Sp3g16020 Sp1g19150 Sp7g19240 Sp3g22390 Sp3g17890 Sp1g23340 Sp3g27810 Sp3g30690 Sp1g03070 Sp3g05480 Sp5g01100 Sp4g26700 Sp5g28810 Sp7g37220 Sp7g11510 Sp6g03720 Sp1g19200 Sp5g30230 Sp3g17790 Sp6g08070 Sp3g08250 Sp1g16170 Sp5g01950
Sp3g10300 SpUn2041_0010 Sp6g36900 Sp1g16190 Sp1g20180 Sp1g25000 Sp5g03250 Sp7g36070 Sp2g12250 Sp5g07580 Sp1g09430 Sp1g15790 SpUn0018_0070 Sp1g30090 Sp6g33100 SpUn0036_0050 Sp2g25160 Sp5g32820 Sp4g19870 Sp3g14640 Sp1g08240 Sp2g21070 Sp2g10620 Sp2g28370 Sp3g31680
Sp6g03360 Sp1g04620 Sp5g26470 Sp1g28920 Sp5g08670 Sp1g38390 Sp2g03190 Sp7g00190 Sp6g37140 Sp6g27880 Sp7g12740 Sp2g13360 Sp6g39220 Sp7g22480 Sp5g08740 Sp6g31430 Sp2g13040 Sp1g37750 Sp1g07410 Sp4g29880 Sp1g26800 Sp7g17030 Sp6g34870 Sp6g18930 Sp1g22140
Sp6g16350 Sp5g16030 Sp6g22650 Sp3g15610 Sp2g12000 Sp6g02560 Sp5g17840 Sp3g20640 Sp4g29160 Sp6g33990 Sp3g33410 Sp1g36180 Sp7g12540 Sp3g06330 Sp3g27900 Sp3g09620 Sp3g08090 Sp5g09490 Sp1g12070 Sp6g16420 Sp4g25580 Sp5g12720 Sp6g32110 Sp7g19890 Sp1g11070
Sp5g09890 Sp7g33340 Sp7g18190 Sp6g33800 Sp4g17430 Sp5g02390 Sp1g00340 Sp1g03590 Sp1g24800 Sp3g33660 Sp5g06990 Sp3g06810 Sp1g07220 Sp5g35930 Sp6g06070 Sp6g16720 Sp7g34290 Sp4g01330 Sp1g10510 Sp7g29950 Sp4g19200 Sp7g16630 Sp3g23690 Sp6g27100 Sp3g27910
Sp6g27300 Sp1g08880 Sp1g14450 Sp2g16700 Sp3g02780 Sp1g06150 Sp6g32450 Sp7g17500 Sp4g15000 Sp7g36000 Sp5g15550 Sp1g13700 Sp7g25070 Sp5g04550 Sp5g07400 Sp2g24440 Sp3g13260 Sp2g17740 Sp1g20910 Sp5g30460 Sp1g06840 Sp1g03670 Sp3g14240 Sp2g11460 Sp7g18100
Sp2g09950 Sp6g14780 Sp3g04590 Sp4g19610 Sp4g00980 Sp2g18460 Sp5g10380 Sp7g26530 Sp3g07010 Sp5g06420 Sp5g11620 Sp2g08460 SpUn0051_0030 Sp6g35070 Sp1g02040 Sp5g34830 Sp7g16380 Sp6g40390 Sp1g03900 Sp6g32360 Sp6g39230 Sp5g32320 Sp4g16300 Sp4g22700 Sp3g31880
Sp1g37000 Sp3g10050 Sp2g03970 Sp3g16910 Sp3g34010 Sp4g15440 Sp1g26120 Sp1g18460 Sp2g04970 Sp1g37350 Sp1g27400 Sp1g14330 Sp5g24520 Sp6g37440 Sp6g40900 Sp6g15710 Sp1g41260 Sp1g00150 Sp1g38810 Sp2g30660 Sp6g29370 Sp3g22120 Sp5g11360 Sp1g40870 Sp4g01420
Sp2g03810 Sp2g28070 Sp1g33180 Sp4g22350 Sp6g15150 Sp6g37290 Sp6g21520 Sp1g03580 Sp6g18080 Sp6g22880 Sp5g34650 Sp6g13880 Sp7g37550 Sp1g15060 Sp6g27240 Sp6g28180 Sp4g20890 Sp1g01090 Sp3g22160 Sp4g21600 Sp2g06950 Sp5g03580 Sp5g07560 Sp6g20840 Sp1g13350
Sp1g23050 Sp3g14450 Sp6g02080 Sp4g10720 Sp6g19170 Sp5g06310 SpUn0031_0070 Sp7g22550 Sp7g09210 Sp7g23950 Sp4g17240 Sp7g27760 Sp7g02460 Sp1g35680 Sp3g28610 Sp3g33270 Sp2g22700 Sp7g33190 Sp7g14140 Sp1g13080 Sp3g02160 Sp7g02450 Sp7g33170 Sp4g20680

Vesicle trafficking > endocytic trafficking (72):
- Sp1g02800
- Sp1g05020
- Sp1g06900
- Sp1g09280
- Sp1g11850
- Sp1g13470
- Sp1g17880
- Sp1g18930
- Sp1g22800
- Sp1g29470
- Sp1g35490
- Sp1g35710
- Sp1g38540
- Sp1g38850
- Sp1g38890
- Sp2g09360
- Sp2g19860
- Sp2g22290
- Sp2g26730
- Sp2g26940
- Sp2g27950
- Sp3g02080
- Sp3g07210
- Sp3g08950
- Sp3g10590
- Sp3g13740
- Sp3g18320
- Sp3g23580
- Sp3g24760
- Sp3g31200
- Sp3g33040
- Sp3g33190
- Sp3g34140
- Sp4g10420
- Sp4g12890
- Sp4g18950
- Sp4g20730
- Sp5g09200
- Sp5g10920
- Sp5g14150
- Sp5g27990
- Sp5g30990
- Sp5g32130
- Sp5g35860
- Sp6g03940
- Sp6g04800
- Sp6g15670
- Sp6g20130
- Sp6g22440
- Sp6g27220
- Sp6g30140
- Sp6g34050
- Sp6g36750
- Sp6g37880
- Sp6g37980
- Sp6g41020
- Sp7g14630
- Sp7g17730
- Sp7g18720
- Sp7g19690
- Sp7g22350
- Sp7g24730
- Sp7g25020
- Sp7g25670
- Sp7g27090
- Sp7g27320
- Sp7g30120
- Sp7g30520
- Sp7g32450
- Sp7g33480
- Sp7g36810
- SpUn0354_0020

Vesicle trafficking > exocytic trafficking (52):
Sp1g02480, Sp1g06470, Sp1g07940, Sp1g08810, Sp1g08990, Sp1g09850, Sp1g18810, Sp1g27710, Sp1g34560, Sp1g35950, Sp1g38280, Sp1g40530, Sp2g03230, Sp2g18000, Sp2g20700, Sp2g23530, Sp2g24320, Sp3g04130, Sp3g07870, Sp3g07880, Sp3g08650, Sp3g12350, Sp3g32300, Sp3g32670, Sp3g34090,
Sp4g11500, Sp4g11510, Sp4g17780, Sp4g23250, Sp5g05910, Sp5g07270, Sp5g11160, Sp5g13190, Sp5g26850, Sp5g27550, Sp5g31980, Sp6g02230, Sp6g11280, Sp6g12530, Sp6g14590, Sp6g20120, Sp6g21400, Sp6g30010, Sp6g30730, Sp6g30830, Sp6g31270, Sp6g39210, Sp7g23050, Sp7g28140, Sp7g29370,
SpUn0015_0110, SpUn0020_0120
